Cell wall organisation > pectin > homogalacturonan > modification and degradation > pectin methylesterase
Magnolia biondii, MapMan bin assignment (PLAZA 5.0)

Identifier: 21.3.1.2.1
Parent bin: Cell wall organisation > pectin > homogalacturonan > modification and degradation

Genes assigned to this bin (45):
- MBI13_g01658_MAGBIO
- MBI19_g03250_MAGBIO
- MBI13_g01659_MAGBIO
- MBI07_g39845_MAGBIO
- MBI16_g24844_MAGBIO
- MBI13_g01660_MAGBIO
- MBI01_g10119_MAGBIO
- MBI19_g32873_MAGBIO
- MBI04_g11444_MAGBIO
- MBI04_g09498_MAGBIO
- MBI17_g16532_MAGBIO
- MBI13_g01698_MAGBIO
- MBI09_g41019_MAGBIO
- MBI18_g37155_MAGBIO
- MBI04_g26924_MAGBIO
- MBI19_g26311_MAGBIO
- MBI19_g03291_MAGBIO
- MBI02_g16012_MAGBIO
- MBI16_g31262_MAGBIO
- MBI12_g24113_MAGBIO
- MBI19_g32737_MAGBIO
- MBI18_g42565_MAGBIO
- MBI04_g11517_MAGBIO
- MBI04_g11442_MAGBIO
- MBI18_g37154_MAGBIO
- MBI06_g18870_MAGBIO
- MBI18_g37565_MAGBIO
- MBI19_g47768_MAGBIO
- MBI19_g24823_MAGBIO
- MBI10_g18265_MAGBIO
- MBI02_g14227_MAGBIO
- MBI18_g25097_MAGBIO
- MBI04_g11446_MAGBIO
- MBI13_g32062_MAGBIO
- MBI02_g10110_MAGBIO
- MBI13_g01661_MAGBIO
- MBI09_g02152_MAGBIO
- MBI16_g07735_MAGBIO
- MBI19_g34821_MAGBIO
- MBI16_g20583_MAGBIO
- MBI19_g37998_MAGBIO
- MBI04_g41166_MAGBIO
- MBI19_g44770_MAGBIO
- MBI05_g04843_MAGBIO
- MBI04_g11445_MAGBIO
